Target: Cbln2
Organism: Rattus norvegicus (translated from human by orthology)
Evidence: text mining, prediction, high-throughput screens or automatic expansion of pathway diagrams; not curated as such by hand
Identifier: P98087
Protein name: Cerebellin-2

Text-mined or predicted regulation:
- Prdm14 regulates transcription of Cbln2 [PAZAR, DoRothEA confidence D; PMID 20953172]
- Transcription factors without a cited paper, each regulates transcription of Cbln2: A0A8I5ZMQ8 [ENCODE-proximal, PAZAR, DoRothEA confidence D]; A6HID6 [ReMap, DoRothEA confidence D]; A6IHU9, Foxa1, Gata2, Hnf4a, Runx1, Tal1, Tp53 [PAZAR, DoRothEA confidence D]; Rad21 [ENCODE-proximal]